MapMan bin: Cellular respiration > oxidative phosphorylation > NADH dehydrogenase complex > non-core modules > alpha subcomplex > component NDUFA5
Species: Capsicum annuum
Database: MapMan bin assignment (PLAZA 5.0)
Identifier: 2.4.1.4.1.4
Parent bin: Cellular respiration > oxidative phosphorylation > NADH dehydrogenase complex > non-core modules > alpha subcomplex

Genes assigned to this bin (4):
CAN.G126.15 CAN.G204.11 CAN.G640.19 CAN.G311.32
